A KEGG organism pathway
Organism: Polaribacter cellanae (Prokaryotes > Bacteria > Bacteroidota > Polaribacter)
Projected from a reference pathway through KEGG orthologs, so not all of it need apply to this organism.
Only part of this genome's gene assignments is listed here.

## Reactions
Daidzin => Daidzein. Daidzin + H2O <=> Daidzein + beta-D-Glucose (R13051, EC 3.2.1.21). Catalysed by beta-glucosidase: bglX (J3359_16635).
Genistin => Genistein. Genistin + H2O <=> Genistein + beta-D-Glucose (R13052, EC 3.2.1.21). Catalysed by beta-glucosidase: bglX.
Isoquercitrin => Quercetin. Isoquercitrin + H2O <=> Quercetin + beta-D-Glucose (R13065, EC 3.2.1.21). Catalysed by beta-glucosidase: bglX.
Naringenin 7-O-beta-D-glucoside => Naringenin. Naringenin 7-O-beta-D-glucoside + H2O <=> Naringenin + beta-D-Glucose (R13081, EC 3.2.1.21). Catalysed by beta-glucosidase: bglX.

Name of this pathway: Degradation of flavonoids - Polaribacter cellanae
KEGG pathway pcea00946
Class: Metabolism > Biosynthesis of other secondary metabolites

Flavonoids are polyphenolic compounds with the C6-C3-C6 skeleton structure. Natural flavonoids, including their O-glycoside and C-glycoside forms, are synthesized as plant secondary metabolites and thus ubiquitously found in foods of plant origin. Because of the potential health benefits of dietary flavonoids, there has been much interest in characterizing the involvement of gut microbiome and identifying key metabolites and their interactions. For example, equol metabolized from soy products is known to have estrogenic activity.
